A KEGG organism pathway
Organism: Mycobacterium stomatepiae (Prokaryotes > Bacteria > Actinomycetota > Mycobacterium)
Derived from the reference map by orthology, which does not show that the pathway is active here.

## Reactions
* dTDP-glucose => dTDP-4-oxo-6-deoxy-D-glucose. dTDP-glucose <=> dTDP-4-oxo-6-deoxy-D-glucose + H2O (R06513, EC 4.2.1.46). Catalysed by dTDP-glucose 4,6-dehydratase: rmlB (MSTO_28170).

## Other genes on the map
* MSTO_16320: vancomycin aglycone glucosyltransferase [K16444; EC 2.4.1.310]

Name of this pathway: Biosynthesis of vancomycin group antibiotics - Mycobacterium stomatepiae
KEGG pathway msto01055
Class: Metabolism > Metabolism of terpenoids and polyketides
